Ribosome - Halomonas kashgarensis
KEGG pathway hka03010
Organism: Halomonas kashgarensis (Prokaryotes > Bacteria > other Gammaproteobacteria > Halomonas)
The steps and any description are KEGG's general ones. This genome's genes are matched to them by orthology.
Only part of this genome's gene assignments is listed here.
Class: Genetic Information Processing > Translation

Genes
- rplJ (R5M92_14470): large subunit ribosomal protein L10 [K02864]
- rplK (R5M92_14480): large subunit ribosomal protein L11 [K02867]
- rplN (R5M92_14375): large subunit ribosomal protein L14 [K02874]
- rplO (R5M92_14330): large subunit ribosomal protein L15 [K02876]
- rplP (R5M92_14390): large subunit ribosomal protein L16 [K02878]
- rplR (R5M92_14345): large subunit ribosomal protein L18 [K02881]
- rplT (R5M92_04455): large subunit ribosomal protein L20 [K02887]
- rplU (R5M92_13990): large subunit ribosomal protein L21 [K02888]
- rplV (R5M92_14400): large subunit ribosomal protein L22 [K02890]
- rplW (R5M92_14415): large subunit ribosomal protein L23 [K02892]
- rplX (R5M92_14370): large subunit ribosomal protein L24 [K02895]
- rpmA (R5M92_13985): large subunit ribosomal protein L27 [K02899]
- rpmB (R5M92_10100): large subunit ribosomal protein L28 [K02902]
- rpmC (R5M92_14385): large subunit ribosomal protein L29 [K02904]
- rplC (R5M92_14425): large subunit ribosomal protein L3 [K02906]
- rpmD (R5M92_14335): large subunit ribosomal protein L30 [K02907]
- rpmE (R5M92_12395): large subunit ribosomal protein L31 [K02909]
- rpmG (R5M92_10095): large subunit ribosomal protein L33 [K02913]
- rpmH (R5M92_16030): large subunit ribosomal protein L34 [K02914]
- rpmI (R5M92_04450): large subunit ribosomal protein L35 [K02916]
- rpmJ (R5M92_14320): large subunit ribosomal protein L36 [K02919]
- rplE (R5M92_14365): large subunit ribosomal protein L5 [K02931]
- rplL (R5M92_14465): large subunit ribosomal protein L7/L12 [K02935]
- rplI (R5M92_08060): large subunit ribosomal protein L9 [K02939]
- rpsA (R5M92_03660): small subunit ribosomal protein S1 [K02945]
- rpsK (R5M92_14310): small subunit ribosomal protein S11 [K02948]
- rpsL (R5M92_14450): small subunit ribosomal protein S12 [K02950]
- rpsM (R5M92_14315): small subunit ribosomal protein S13 [K02952]
- rpsN (R5M92_14360): small subunit ribosomal protein S14 [K02954]
- rpsP (R5M92_13275): small subunit ribosomal protein S16 [K02959]
- rpsQ (R5M92_14380): small subunit ribosomal protein S17 [K02961]
- rpsR (R5M92_08070): small subunit ribosomal protein S18 [K02963]
- rpsS (R5M92_14405): small subunit ribosomal protein S19 [K02965]
- rpsB (R5M92_10030): small subunit ribosomal protein S2 [K02967]
- rpsU (R5M92_11585): small subunit ribosomal protein S21 [K02970]
- rpsC (R5M92_14395): small subunit ribosomal protein S3 [K02982]
- rpsD (R5M92_14305): small subunit ribosomal protein S4 [K02986]
- rpsE (R5M92_14340): small subunit ribosomal protein S5 [K02988]
- rpsF (R5M92_08075): small subunit ribosomal protein S6 [K02990]
- rpsG (R5M92_14445): small subunit ribosomal protein S7 [K02992]
- rpsH (R5M92_14355): small subunit ribosomal protein S8 [K02994]
- rpsI (R5M92_06875): small subunit ribosomal protein S9 [K02996]
